One subsystem of EMBL GEMs Planctopirus limnophila DSM 3776, a genome-scale metabolic model of Planctopirus limnophila DSM 3776: 5 reactions and 3 genes.
The model file names no subsystems; reactions are grouped by the subsystem or pathway that their identifiers have in BiGG, VMH, KEGG or MetaCyc, so a group may be only a fragment of its pathway.

- ATP + Deamino-NAD+ + L-Glutamine + H2O → AMP + L-Glutamate + H+ + NAD+ + Diphosphate in the cytosol. Nicotinate-mononucleotide adenylyltransferase (EC 6.3.5.1), encoded by WP_013111521.1.
- H2O + NMN → Phosphate + N Ribosylnicotinamide C11H15N2O5 in the cytosol. Nicotinamide ribonucleotide phosphohydrolase (EC 3.1.3.5), encoded by WP_013110663.1.
- Phosphate + N Ribosylnicotinamide C11H15N2O5 ⇌ H+ + Nicotinamide + Alpha-D-Ribose 1-phosphate in the cytosol. Purine nucleoside phosphorylase (EC 2.4.2.1), encoded by WP_013110473.1.
- H+ + Nicotinate + Alpha-D-Ribose 1-phosphate → Phosphate + Nicotinate D-ribonucleoside in the cytosol. Nucleotide phosphatase (EC 2.4.2.1), encoded by WP_013110473.1.
- ATP + Nicotinate D-ribonucleoside → ADP + H+ + Nicotinate D-ribonucleotide in the cytosol. Nicotinate D-ribonucleotide synthase (ATP) (EC 2.7.1.173), encoded by WP_013110663.1.

Genes: WP_013111521.1, WP_013110663.1, WP_013110473.1

Subsystem: NAD Metabolism